AGORA2 Leuconostoc argentinum KCTC 3773: Transport, extracellular (part 2 of 2)
Organism: Leuconostoc argentinum KCTC 3773
152 reactions and 115 genes.
Reactions are grouped by the subsystem they have in other AGORA2 strains.

- ATP [cytoplasm] + Glycyl-L-tyrosine [extracellular] + H2O [cytoplasm] => ADP [cytoplasm] + Glycyl-L-tyrosine [cytoplasm] + H+ [cytoplasm] + phosphate [cytoplasm]. Glycyl-L-tyrosine transport via ABC system, encoded by g.28083.CDS.328 or g.28083.CDS.214 or g.28083.CDS.996 or g.28083.CDS.617 or g.28083.CDS.860 or g.28083.CDS.640 or g.28083.CDS.764 or g.28083.CDS.437 or g.28083.CDS.642 or g.28083.CDS.336 or g.28083.CDS.793. MetaNetX MNXR29611.
- Glycine [extracellular] + H+ [extracellular] <=> Glycine [cytoplasm] + H+ [cytoplasm]. Glycine Reversible Transport via Proton Symport, encoded by 886872.3.1222_7.peg or 886872.3.1724_7.peg. MetaNetX MNXR100368.
- Guanine [extracellular] + H+ [extracellular] => Guanine [cytoplasm] + H+ [cytoplasm]. guanine transport in via proton symport, no gene assigned.
- H2O [extracellular] <=> H2O [cytoplasm]. H2O Transport via Diffusion, no gene assigned. MetaNetX MNXR98641.
- ATP [cytoplasm] + H2O [cytoplasm] + Protoheme [extracellular] => ADP [cytoplasm] + H+ [cytoplasm] + Protoheme [cytoplasm] + phosphate [cytoplasm]. Heme transport via ABC system (EC 3.6.3.41), no gene assigned. MetaNetX MNXR76153.
- ATP [cytoplasm] + H2O [cytoplasm] + Hg2+ [cytoplasm] => ADP [cytoplasm] + H+ [cytoplasm] + Hg2+ [extracellular] + phosphate [cytoplasm]. Mercury (Hg+2) ABC transporter, encoded by g.28083.CDS.1532 or g.28083.CDS.1207 or g.28083.CDS.1317. MetaNetX MNXR2956.
- 4-Amino-5-hydroxymethyl-2-methylpyrimidine [extracellular] + ATP [cytoplasm] + H2O [cytoplasm] => 4-Amino-5-hydroxymethyl-2-methylpyrimidine [cytoplasm] + ADP [cytoplasm] + H+ [cytoplasm] + phosphate [cytoplasm]. Hydroxymethylpyrimidine transport via ABC, encoded by 886872.3.248_28.peg or 886872.3.249_29.peg or 886872.3.250_26.peg.
- Hypoxanthine [extracellular] => Hypoxanthine [cytoplasm]. Hypoxanthine transport irreversible, encoded by g.28083.CDS.144 or g.28083.CDS.1576.
- ATP [cytoplasm] + H2O [cytoplasm] + L-isoleucine [extracellular] => ADP [cytoplasm] + H+ [cytoplasm] + L-isoleucine [cytoplasm] + phosphate [cytoplasm]. L-isoleucine transport via ABC system, encoded by 886872.3.1622_24.peg or 886872.3.1623_25.peg or 886872.3.1624_26.peg or 886872.3.1625_23.peg or 886872.3.1626_22.peg or 886872.3.1627_22.peg. MetaNetX MNXR3094.
- H+ [extracellular] + L-isoleucine [extracellular] <=> H+ [cytoplasm] + L-isoleucine [cytoplasm]. L-isoleucine reversible transport via proton symport, encoded by g.28083.CDS.1026. MetaNetX MNXR3095.
- L-isoleucine [extracellular] + Sodium [extracellular] => L-isoleucine [cytoplasm] + Sodium [cytoplasm]. Transport of L-Isoleucine  via Sodium Symport, encoded by 886872.3.1630_27.peg. MetaNetX MNXR100823.
- H+ [extracellular] + Lactulose [extracellular] <=> H+ [cytoplasm] + Lactulose [cytoplasm]. Lactulose transport via proton symport, no gene assigned.
- ATP [cytoplasm] + H2O [cytoplasm] + Lactose [extracellular] => ADP [cytoplasm] + H+ [cytoplasm] + Lactose [cytoplasm] + phosphate [cytoplasm]. lactose transport via ABC system (import), no gene assigned. MetaNetX MNXR3207.
- ATP [cytoplasm] + H2O [cytoplasm] + L-leucine [extracellular] => ADP [cytoplasm] + H+ [cytoplasm] + L-leucine [cytoplasm] + phosphate [cytoplasm]. L-leucine transport via ABC system, encoded by 886872.3.1622_24.peg or 886872.3.1623_25.peg or 886872.3.1624_26.peg or 886872.3.1625_23.peg or 886872.3.1626_22.peg or 886872.3.1627_22.peg. MetaNetX MNXR3222.
- H+ [extracellular] + L-leucine [extracellular] <=> H+ [cytoplasm] + L-leucine [cytoplasm]. L-leucine reversible transport via proton symport, encoded by g.28083.CDS.1026. MetaNetX MNXR3223.
- L-leucine [extracellular] + Sodium [extracellular] => L-leucine [cytoplasm] + Sodium [cytoplasm]. Transport of L-Leucine via Sodium Symport, encoded by 886872.3.1630_27.peg. MetaNetX MNXR101056.
- ATP [cytoplasm] + H2O [cytoplasm] + Maltohexaose [extracellular] => ADP [cytoplasm] + H+ [cytoplasm] + Maltohexaose [cytoplasm] + phosphate [cytoplasm]. maltohexaose transport via ABC system, encoded by g.28083.CDS.252 or g.28083.CDS.732. MetaNetX MNXR55687.
- ATP [cytoplasm] + H2O [cytoplasm] + maltotriose [extracellular] => ADP [cytoplasm] + H+ [cytoplasm] + maltotriose [cytoplasm] + phosphate [cytoplasm]. Maltotriose transport via ABC system (EC 3.6.3), encoded by unknown genes and g.28083.CDS.252 and g.28083.CDS.732. MetaNetX MNXR55689.
- ATP [cytoplasm] + H2O [cytoplasm] + Maltose [extracellular] => ADP [cytoplasm] + H+ [cytoplasm] + Maltose [cytoplasm] + phosphate [cytoplasm]. maltose transport via ABC system (EC 3.6.3.19), encoded by unknown gene and g.28083.CDS.252 and g.28083.CDS.732. MetaNetX MNXR3403.
- Maltose [extracellular] + Phosphoenolpyruvate [cytoplasm] => Maltose 6-phosphate [cytoplasm] + Pyruvate [cytoplasm]. maltose transport via PEP:Pyr PTS, encoded by unknown gene and g.28083.CDS.311 and unknown gene and g.28083.CDS.591. MetaNetX MNXR3404.
- ATP [cytoplasm] + H2O [cytoplasm] + mannotriose (beta-1,4) [extracellular] => ADP [cytoplasm] + H+ [cytoplasm] + mannotriose (beta-1,4) [cytoplasm] + phosphate [cytoplasm]. mannotriose transport via ABC transporter, no gene assigned.
- ATP [cytoplasm] + H2O [cytoplasm] + D-Mannose [extracellular] => ADP [cytoplasm] + H+ [cytoplasm] + D-Mannose [cytoplasm] + phosphate [cytoplasm]. mannose transport via ABC transporter, no gene assigned.
- D-Mannose [extracellular] + Phosphoenolpyruvate [cytoplasm] => D-Mannose 6-phosphate [cytoplasm] + Pyruvate [cytoplasm]. D-mannose transport via PEP:Pyr PTS, encoded by g.28083.CDS.175 or (g.28083.CDS.311 and g.28083.CDS.932 and g.28083.CDS.591 and g.28083.CDS.389 and g.28083.CDS.389). MetaNetX MNXR3429.
- ATP [cytoplasm] + H2O [cytoplasm] + Melibiose [extracellular] => ADP [cytoplasm] + H+ [cytoplasm] + Melibiose [cytoplasm] + phosphate [cytoplasm]. melibiose transport via ABC system (import), no gene assigned.
- ATP [cytoplasm] + H2O [cytoplasm] + L-methionyl-L-alanine [extracellular] => ADP [cytoplasm] + H+ [cytoplasm] + L-methionyl-L-alanine [cytoplasm] + phosphate [cytoplasm]. L-methionyl-L-alanine transport via ABC system, encoded by g.28083.CDS.328 or g.28083.CDS.214 or g.28083.CDS.617 or g.28083.CDS.996 or g.28083.CDS.860 or g.28083.CDS.640 or g.28083.CDS.793 or g.28083.CDS.336 or g.28083.CDS.437 or g.28083.CDS.642 or g.28083.CDS.764. MetaNetX MNXR79907.
- ATP [cytoplasm] + H2O [cytoplasm] + D-Methionine [extracellular] => ADP [cytoplasm] + H+ [cytoplasm] + D-Methionine [cytoplasm] + phosphate [cytoplasm]. D-methionine transport via ABC system, encoded by g.28083.CDS.678 and (g.28083.CDS.170 or g.28083.CDS.855 or g.28083.CDS.182) and unknown gene. MetaNetX MNXR3489.
- ATP [cytoplasm] + H2O [cytoplasm] + L-Methionine Sulfoxide [extracellular] => ADP [cytoplasm] + H+ [cytoplasm] + L-Methionine Sulfoxide [cytoplasm] + phosphate [cytoplasm]. L-methionine S-oxide transport via ABC system, encoded by (g.28083.CDS.182 or g.28083.CDS.855 or g.28083.CDS.170) and g.28083.CDS.678 and unknown gene. MetaNetX MNXR3496.
- ATP [cytoplasm] + H2O [cytoplasm] + L-methionine-R-sulfoxide [extracellular] => ADP [cytoplasm] + H+ [cytoplasm] + L-methionine-R-sulfoxide [cytoplasm] + phosphate [cytoplasm]. L-methionine R-oxide transport via ABC system, encoded by unknown gene and (g.28083.CDS.182 or g.28083.CDS.855 or g.28083.CDS.170) and g.28083.CDS.678. MetaNetX MNXR27805.
- ATP [cytoplasm] + H2O [cytoplasm] + L-methionine [extracellular] => ADP [cytoplasm] + H+ [cytoplasm] + L-methionine [cytoplasm] + phosphate [cytoplasm]. L-methionine transport via ABC system, encoded by 886872.3.1264_23.peg or 886872.3.255_24.peg or 886872.3.256_23.peg or 886872.3.258_25.peg or 886872.3.259_25.peg or 886872.3.838_25.peg or 886872.3.935_26.peg or 886872.3.936_27.peg or 886872.3.937_28.peg. MetaNetX MNXR3503.
- Menaquinone 8 [cytoplasm] <=> Menaquinone 8 [extracellular]. Menaquinone Secretion/ Uptake (Menaquinone 8), no gene assigned.
- D-Mannitol [extracellular] + Phosphoenolpyruvate [cytoplasm] => D-Mannitol 1-phosphate [cytoplasm] + Pyruvate [cytoplasm]. mannitol transport via PEP:Pyr PTS, encoded by unknown gene and g.28083.CDS.591 and unknown gene and g.28083.CDS.311 and unknown gene. MetaNetX MNXR38088.
- H+ [extracellular] + Mn2+ [extracellular] => H+ [cytoplasm] + Mn2+ [cytoplasm]. manganese transport in via proton symport, encoded by g.28083.CDS.931. MetaNetX MNXR69476.
- Menaquinone 7 [cytoplasm] => Menaquinone 7 [extracellular]. Menaquinone 7 secretion, no gene assigned.
- H+ [extracellular] + Sodium [cytoplasm] <=> H+ [cytoplasm] + Sodium [extracellular]. Sodium Proton Antiporter (H:Na Is 1:1), encoded by g.28083.CDS.789 or g.28083.CDS.123 or g.28083.CDS.1254 or (unknown gene and (g.28083.CDS.789 or g.28083.CDS.1254 or g.28083.CDS.123)). MetaNetX MNXR101803.
- ATP [cytoplasm] + H2O [cytoplasm] + Nicotinamide [extracellular] => ADP [cytoplasm] + H+ [cytoplasm] + Nicotinamide [cytoplasm] + phosphate [cytoplasm]. Nicotinamide transport via ABC system, no gene assigned.
- Ammonium [extracellular] <=> Ammonium [cytoplasm]. Transport of Ammonium ion (EC 3.2.1.18), no gene assigned. MetaNetX MNXR82602.
- NMN [extracellular] => NMN [cytoplasm]. NMN permease, encoded by 886872.3.1357_8.peg. MetaNetX MNXR3830.
- O2 [extracellular] <=> O2 [cytoplasm]. O2 Transport (Diffusion), no gene assigned. MetaNetX MNXR102090.
- H+ [extracellular] + octadecanoate (n-C18:0) [extracellular] => H+ [cytoplasm] + octadecanoate (n-C18:0) [cytoplasm]. Octadecanoate transport via proton symport, no gene assigned. MetaNetX MNXR3943.
- ATP [cytoplasm] + H2O [cytoplasm] + Lead [cytoplasm] => ADP [cytoplasm] + H+ [cytoplasm] + Lead [extracellular] + phosphate [cytoplasm]. Lead (Pb+2) ABC transporter, encoded by g.28083.CDS.1532 or g.28083.CDS.1207 or g.28083.CDS.1317. MetaNetX MNXR94339.
- H+ [extracellular] + L-phenylalanine [extracellular] <=> H+ [cytoplasm] + L-phenylalanine [cytoplasm]. L-phenylalanine reversible transport via proton symport, no gene assigned. MetaNetX MNXR29122.
- ATP [cytoplasm] + H2O [cytoplasm] + phosphate [extracellular] => ADP [cytoplasm] + H+ [cytoplasm] + 2 phosphate [cytoplasm]. phosphate transport via ABC system (EC 3.6.3.27), encoded by g.28083.CDS.1043 and (g.28083.CDS.1239 or g.28083.CDS.1628) and (g.28083.CDS.1429 or g.28083.CDS.1274) and g.28083.CDS.1131. MetaNetX MNXR4293.
- ATP [cytoplasm] + H2O [cytoplasm] + (R)-Pantothenate [extracellular] => ADP [cytoplasm] + H+ [cytoplasm] + phosphate [cytoplasm] + (R)-Pantothenate [cytoplasm]. Pantothenate transport via ECF transporter, encoded by 886872.3.1632.peg.
- ATP [cytoplasm] + H2O [cytoplasm] + L-proline [extracellular] => ADP [cytoplasm] + H+ [cytoplasm] + phosphate [cytoplasm] + L-proline [cytoplasm]. L-proline transport via ABC system, encoded by g.28083.CDS.1025 or g.28083.CDS.1639 or g.28083.CDS.1269. MetaNetX MNXR4453.
- ATP [cytoplasm] + H2O [cytoplasm] + Putrescine [extracellular] => ADP [cytoplasm] + H+ [cytoplasm] + phosphate [cytoplasm] + Putrescine [cytoplasm]. Putrescine-ABC transport (EC 3.6.3.31), encoded by g.28083.CDS.102 and unknown genes and g.28083.CDS.905 and g.28083.CDS.983 and (g.28083.CDS.636 or g.28083.CDS.277 or g.28083.CDS.302). MetaNetX MNXR29076.
- ATP [cytoplasm] + H2O [cytoplasm] + Pyridoxamine [extracellular] => ADP [cytoplasm] + H+ [cytoplasm] + phosphate [cytoplasm] + Pyridoxamine [cytoplasm]. Pyridoxamine transport via ECF transporter, no gene assigned.
- ATP [cytoplasm] + H2O [cytoplasm] + Pyridoxine [extracellular] => ADP [cytoplasm] + H+ [cytoplasm] + phosphate [cytoplasm] + Pyridoxine [cytoplasm]. Pyridoxine transport via ECF transporter, no gene assigned.
- ATP [cytoplasm] + H2O [cytoplasm] + Pyridoxal [extracellular] => ADP [cytoplasm] + H+ [cytoplasm] + phosphate [cytoplasm] + Pyridoxal [cytoplasm]. Pyridoxal transport via ECF transporter, no gene assigned.
- ATP [cytoplasm] + H2O [cytoplasm] + Ubiquinone-8 [extracellular] => ADP [cytoplasm] + H+ [cytoplasm] + phosphate [cytoplasm] + Ubiquinone-8 [cytoplasm]. Ubiquinone-8 uptake via ABC transporter, no gene assigned.
- ATP [cytoplasm] + H2O [cytoplasm] + Raffinose [extracellular] => ADP [cytoplasm] + H+ [cytoplasm] + phosphate [cytoplasm] + Raffinose [cytoplasm]. raffinose transport via ABC system (import), no gene assigned.
- H+ [extracellular] + Riboflavin [extracellular] <=> H+ [cytoplasm] + Riboflavin [cytoplasm]. riboflavin transport in via proton symport reversible, encoded by g.28083.CDS.364. MetaNetX MNXR4624.
- ATP [cytoplasm] + H2O [cytoplasm] + Riboflavin [extracellular] => ADP [cytoplasm] + H+ [cytoplasm] + phosphate [cytoplasm] + Riboflavin [cytoplasm]. Riboflavin Transport (ATP Dependent), encoded by 886872.3.352.peg. MetaNetX MNXR104031.
- Phosphoenolpyruvate [cytoplasm] + Salicin [extracellular] => Pyruvate [cytoplasm] + Salicin 6-phosphate [cytoplasm]. salicin transport via PEP:Pyr PTS, encoded by g.28083.CDS.311 and g.28083.CDS.1040 and g.28083.CDS.591 and g.28083.CDS.1040 and g.28083.CDS.1040. MetaNetX MNXR55898.
- Phosphoenolpyruvate [cytoplasm] + D-glucitol [extracellular] => Pyruvate [cytoplasm] + D-Sorbitol 6-phosphate [cytoplasm]. D sorbitol transport via PEPPyr PTS, encoded by unknown gene and g.28083.CDS.311 and unknown genes and g.28083.CDS.591. MetaNetX MNXR4785.
- H+ [extracellular] + L-serine [extracellular] <=> H+ [cytoplasm] + L-serine [cytoplasm]. L-serine reversible transport via proton symport, encoded by g.28083.CDS.1574 or g.28083.CDS.1666. MetaNetX MNXR104352.
- ATP [cytoplasm] + H2O [cytoplasm] + Siroheme [extracellular] => ADP [cytoplasm] + H+ [cytoplasm] + phosphate [cytoplasm] + Siroheme [cytoplasm]. Siroheme transport via ABC system, no gene assigned.
- H+ [extracellular] + sulfate [extracellular] <=> H+ [cytoplasm] + sulfate [cytoplasm]. sulfate transport in via proton symport, no gene assigned. MetaNetX MNXR4870.
- ATP [cytoplasm] + H2O [cytoplasm] + Spermidine [extracellular] => ADP [cytoplasm] + H+ [cytoplasm] + phosphate [cytoplasm] + Spermidine [cytoplasm]. spermidine transport via ABC system (EC 3.6.3.31), encoded by unknown genes and g.28083.CDS.102 and g.28083.CDS.905 and (g.28083.CDS.277 or g.28083.CDS.302 or g.28083.CDS.636) and g.28083.CDS.983 and unknown gene. MetaNetX MNXR29075.
- ATP [cytoplasm] + H2O [cytoplasm] + Stachyose [extracellular] => ADP [cytoplasm] + H+ [cytoplasm] + phosphate [cytoplasm] + Stachyose [cytoplasm]. stachyose transport via ABC system (import), no gene assigned.
- H+ [extracellular] + Succinate [extracellular] <=> H+ [cytoplasm] + Succinate [cytoplasm]. succinate transport via proton symport, no gene assigned. MetaNetX MNXR4949.
- Phosphoenolpyruvate [cytoplasm] + Sucrose [extracellular] => Pyruvate [cytoplasm] + Sucrose 6-phosphate [cytoplasm]. sucrose transport via PEP:Pyr PTS (EC 2.7.1.69), encoded by g.28083.CDS.311 and g.28083.CDS.665 and g.28083.CDS.665 and g.28083.CDS.591. MetaNetX MNXR4963.
- H+ [cytoplasm] + Thiamin [extracellular] <=> H+ [extracellular] + Thiamin [cytoplasm]. Thiamine Transport in via Proton Antiport, encoded by g.28083.CDS.1742. MetaNetX MNXR104829.
- Phosphoenolpyruvate [cytoplasm] + Trehalose [extracellular] => Pyruvate [cytoplasm] + alpha,alpha-Trehalose 6-phosphate [cytoplasm]. trehalose transport via PEP:Pyr PTS (EC 2.7.1.69), encoded by g.28083.CDS.311 and g.28083.CDS.963 and g.28083.CDS.591 and g.28083.CDS.963. MetaNetX MNXR5126.
- H+ [extracellular] + L-tryptophan [extracellular] <=> H+ [cytoplasm] + L-tryptophan [cytoplasm]. L-tryptophan reversible transport via proton symport, no gene assigned. MetaNetX MNXR5145.
- H+ [extracellular] + uracil [extracellular] => H+ [cytoplasm] + uracil [cytoplasm]. uracil transport in via proton symport, encoded by g.28083.CDS.1742 or g.28083.CDS.1622.
- ATP [cytoplasm] + H2O [cytoplasm] + L-valine [extracellular] => ADP [cytoplasm] + H+ [cytoplasm] + phosphate [cytoplasm] + L-valine [cytoplasm]. L-valine transport via ABC system, encoded by 886872.3.1622_24.peg or 886872.3.1623_25.peg or 886872.3.1624_26.peg or 886872.3.1625_23.peg or 886872.3.1626_22.peg or 886872.3.1627_22.peg. MetaNetX MNXR5322.
- H+ [extracellular] + L-valine [extracellular] <=> H+ [cytoplasm] + L-valine [cytoplasm]. L-valine reversible transport via proton symport, encoded by g.28083.CDS.1026. MetaNetX MNXR5323.
- Sodium [extracellular] + L-valine [extracellular] => Sodium [cytoplasm] + L-valine [cytoplasm]. L-Valine Transport in via Sodium Symport, encoded by 886872.3.1630_27.peg. MetaNetX MNXR105189.
- aldehydo-D-xylose [extracellular] <=> aldehydo-D-xylose [cytoplasm]. D-Xylose Reversible Transport, encoded by g.28083.CDS.708 or g.28083.CDS.118 or (unknown gene and g.28083.CDS.251). MetaNetX MNXR105270.
- ATP [cytoplasm] + H2O [cytoplasm] + Zinc [extracellular] => ADP [cytoplasm] + H+ [cytoplasm] + phosphate [cytoplasm] + Zinc [cytoplasm]. zinc transport via ABC system (EC 3.6.3.5), encoded by g.28083.CDS.381 and g.28083.CDS.574 and g.28083.CDS.47. MetaNetX MNXR5385.
- Chloride [extracellular] <=> Chloride [cytoplasm]. Major Facilitator(MFS) TCDB:2.A.1.14.6, no gene assigned. MetaNetX MNXR1218.
- ATP [cytoplasm] + Cu2+ [extracellular] + H2O [cytoplasm] => ADP [cytoplasm] + Cu2+ [cytoplasm] + H+ [cytoplasm] + phosphate [cytoplasm]. Copper transport via ABC system (EC 3.6.3.4), encoded by g.28083.CDS.1317 or g.28083.CDS.1207 or g.28083.CDS.1532. MetaNetX MNXR19990.
- ATP [cytoplasm] + Cu2+ [cytoplasm] + H2O [cytoplasm] => ADP [cytoplasm] + Cu2+ [extracellular] + H+ [cytoplasm] + phosphate [cytoplasm]. Copper export via ATPase (EC 3.6.3, 3.6.3.4), encoded by g.28083.CDS.1317 or g.28083.CDS.1532 or g.28083.CDS.1207. MetaNetX MNXR19990.
- L-histidine [cytoplasm] <=> L-histidine [extracellular]. Transport of L-Histidine by Y+ Transporter, encoded by 886872.3.1607_16.peg or 886872.3.365_16.peg.
- H+ [extracellular] + L-histidine [extracellular] => H+ [cytoplasm] + L-histidine [cytoplasm]. L histidine transport in via proton symport, no gene assigned.
- ATP [cytoplasm] + H2O [cytoplasm] + potassium [extracellular] => ADP [cytoplasm] + H+ [extracellular] + potassium [cytoplasm] + phosphate [cytoplasm]. H+/K+ Gastric/Non-Gastric P-ATPase And ABC ATPase (EC 3.6.3.10, 3.6.3.12), encoded by g.28083.CDS.839 or g.28083.CDS.952 or g.28083.CDS.258 or g.28083.CDS.803. MetaNetX MNXR100657.
- potassium [extracellular] <=> potassium [cytoplasm]. potassium transport via uniport reversible (facilitated diffusion), no gene assigned. MetaNetX MNXR3189.
- H+ [extracellular] + potassium [cytoplasm] => H+ [cytoplasm] + potassium [extracellular]. potassium proton antiporter irreversible, encoded by g.28083.CDS.1288 or g.28083.CDS.1395.
- ATP [cytoplasm] + H2O [cytoplasm] + magnesium [extracellular] => ADP [cytoplasm] + H+ [cytoplasm] + magnesium [cytoplasm] + phosphate [cytoplasm]. magnesium transport via ABC system (EC 3.6.3.2), no gene assigned. MetaNetX MNXR3513.
- magnesium [cytoplasm] <=> magnesium [extracellular]. magnesium transport in/out via permease (no H+), encoded by g.28083.CDS.440. MetaNetX MNXR3516.